# Pantothenate and CoA biosynthesis - Shouchella hunanensis
KEGG pathway shua00770
Organism: Shouchella hunanensis (Prokaryotes > Bacteria > Bacilli > Shouchella)
Genes are placed on KEGG's reference pathway by orthology. The organism may not use every step.
Class: Metabolism > Metabolism of cofactors and vitamins

Pantothenate biosynthesis, valine/L-aspartate => pantothenate (module M00119, complete in this genome)
1. L-Valine <=> 3-Methyl-2-oxobutanoic acid. L-Valine + 2-Oxoglutarate <=> 3-Methyl-2-oxobutanoic acid + L-Glutamate (R01214, EC 2.6.1.42). Catalysed by branched-chain amino acid aminotransferase: PQ477_17280.
2. 3-Methyl-2-oxobutanoic acid => 2-Dehydropantoate. 5,10-Methylenetetrahydrofolate + 3-Methyl-2-oxobutanoic acid + H2O <=> Tetrahydrofolate + 2-Dehydropantoate (R01226, EC 2.1.2.11). Catalysed by 3-methyl-2-oxobutanoate hydroxymethyltransferase: panB (PQ477_18885).
3. 2-Dehydropantoate <=> (R)-Pantoate. (R)-Pantoate + NADP+ <=> 2-Dehydropantoate + NADPH + H+ (R02472, EC 1.1.1.169). Catalysed by 2-dehydropantoate 2-reductase: PQ477_04320, PQ477_20635.
4. New starting compound: L-Aspartate => beta-Alanine. L-Aspartate <=> beta-Alanine + CO2 (R00489, EC 4.1.1.11). Catalysed by aspartate 1-decarboxylase: panD (PQ477_18875).
5. (R)-Pantoate + beta-Alanine => Pantothenate. ATP + (R)-Pantoate + beta-Alanine <=> AMP + Diphosphate + Pantothenate (R02473, EC 6.3.2.1). Catalysed by pantoate--beta-alanine ligase: panC (PQ477_18880).

Coenzyme A biosynthesis, pantothenate => CoA (module M00120, complete in this genome)
1. Pantothenate => D-4'-Phosphopantothenate. ATP + Pantothenate <=> ADP + D-4'-Phosphopantothenate (R03018, EC 2.7.1.33). Catalysed by type I pantothenate kinase: coaA (PQ477_00715); type III pantothenate kinase: PQ477_08145.
2. D-4'-Phosphopantothenate => (R)-4'-Phosphopantothenoyl-L-cysteine. CTP + D-4'-Phosphopantothenate + L-Cysteine <=> CMP + Diphosphate + (R)-4'-Phosphopantothenoyl-L-cysteine (R04231, EC 6.3.2.5). Catalysed by phosphopantothenoylcysteine decarboxylase / phosphopantothenate---cysteine ligase: coaBC (PQ477_20415).
3. (R)-4'-Phosphopantothenoyl-L-cysteine => Pantetheine 4'-phosphate. (R)-4'-Phosphopantothenoyl-L-cysteine <=> Pantetheine 4'-phosphate + CO2 (R03269, EC 4.1.1.36). Catalysed by phosphopantothenoylcysteine decarboxylase / phosphopantothenate---cysteine ligase: coaBC.
4. Pantetheine 4'-phosphate <=> Dephospho-CoA. ATP + Pantetheine 4'-phosphate <=> Diphosphate + Dephospho-CoA (R03035, EC 2.7.7.3). Catalysed by pantetheine-phosphate adenylyltransferase: coaD (PQ477_20680).
5. Dephospho-CoA => CoA. ATP + Dephospho-CoA <=> ADP + CoA (R00130, EC 2.7.1.24). Catalysed by dephospho-CoA kinase: coaE (PQ477_01550).

Pyrimidine degradation, uracil => beta-alanine, thymine => 3-aminoisobutanoate (module M00046, complete in this genome)
1. Uracil <=> 5,6-Dihydrouracil. 5,6-Dihydrouracil + NAD+ <=> Uracil + NADH + H+ (R00977, EC 1.3.1.1). Catalysed by dihydropyrimidine dehydrogenase (NAD+) subunit PreT: PQ477_18180; dihydropyrimidine dehydrogenase (NAD+) subunit PreA: preA (PQ477_18175).
2. 5,6-Dihydrouracil => 3-Ureidopropionate. 5,6-Dihydrouracil + H2O <=> 3-Ureidopropionate (R02269, EC 3.5.2.2). Catalysed by dihydropyrimidinase: hydA (PQ477_18170).
3. 3-Ureidopropionate => beta-Alanine. 3-Ureidopropionate + H2O <=> beta-Alanine + CO2 + Ammonia (R00905, EC 3.5.1.6). Catalysed by beta-ureidopropionase / N-carbamoyl-L-amino-acid hydrolase: PQ477_10035, PQ477_18160.
4. New starting compound: Thymine => (R)-5,6-Dihydrothymine. (R)-5,6-Dihydrothymine + NAD+ <=> Thymine + NADH + H+ (R11026, EC 1.3.1.1). Catalysed by dihydropyrimidine dehydrogenase (NAD+) subunit PreT: PQ477_18180; dihydropyrimidine dehydrogenase (NAD+) subunit PreA: preA.
5. (R)-5,6-Dihydrothymine => (R)-3-Ureidoisobutyrate. (R)-5,6-Dihydrothymine + H2O <=> (R)-3-Ureidoisobutyrate (R03055, EC 3.5.2.2). Catalysed by dihydropyrimidinase: hydA.
6. (R)-3-Ureidoisobutyrate => (R)-3-Amino-2-methylpropanoate. (R)-3-Ureidoisobutyrate + H2O <=> (R)-3-Amino-2-methylpropanoate + CO2 + Ammonia (R04666, EC 3.5.1.6). Catalysed by beta-ureidopropionase / N-carbamoyl-L-amino-acid hydrolase: PQ477_10035, PQ477_18160.

Further reactions
  3-Aminopropanal => beta-Alanine. 3-Aminopropanal + NAD+ + H2O <=> beta-Alanine + NADH + H+ (R00904, EC 1.2.1.3). Catalysed by aldehyde dehydrogenase (NAD+): PQ477_07070, PQ477_14315.
  CoA + Apo-[acyl-carrier protein] => Acyl-carrier protein + Adenosine 3',5'-bisphosphate. CoA + Apo-[acyl-carrier protein] <=> Adenosine 3',5'-bisphosphate + Acyl-carrier protein (R01625, EC 2.7.8.7, 2.7.8.-). Catalysed by holo-[acyl-carrier protein] synthase: acpS (PQ477_03785); 4'-phosphopantetheinyl transferase: PQ477_10975.
  Pyruvate => (S)-2-Acetolactate. (S)-2-Acetolactate + CO2 <=> 2 Pyruvate (R00226, EC 2.2.1.6). Catalysed by acetolactate synthase I/II/III large subunit: ilvB (PQ477_01220), PQ477_12330; acetolactate synthase I/III small subunit: ilvN (PQ477_01215).
  (S)-2-Acetolactate => (R)-2,3-Dihydroxy-3-methylbutanoate. (R)-2,3-Dihydroxy-3-methylbutanoate + NADP+ <=> (S)-2-Acetolactate + NADPH + H+ (R04439, EC 1.1.1.86). Catalysed by ketol-acid reductoisomerase: ilvC (PQ477_01210).
  (R)-2,3-Dihydroxy-3-methylbutanoate => 3-Methyl-2-oxobutanoic acid. (R)-2,3-Dihydroxy-3-methylbutanoate <=> 3-Methyl-2-oxobutanoic acid + H2O (R04441, EC 4.2.1.9). Catalysed by dihydroxy-acid dehydratase: ilvD (PQ477_01225).
  Pantetheine => Pantetheine 4'-phosphate. ATP + Pantetheine <=> ADP + Pantetheine 4'-phosphate (R02971, EC 2.7.1.33). Catalysed by type I pantothenate kinase: coaA; type III pantothenate kinase: PQ477_08145.
  N-((R)-Pantothenoyl)-L-cysteine => (R)-4'-Phosphopantothenoyl-L-cysteine. ATP + N-((R)-Pantothenoyl)-L-cysteine <=> ADP + (R)-4'-Phosphopantothenoyl-L-cysteine (R04391, EC 2.7.1.33). Catalysed by type I pantothenate kinase: coaA; type III pantothenate kinase: PQ477_08145.

Modules complete in this genome
  Valine/isoleucine biosynthesis, pyruvate => valine / 2-oxobutanoate => isoleucine (M00019)
  Pyrimidine degradation, uracil => beta-alanine, thymine => 3-aminoisobutanoate (M00046)
  Pantothenate biosynthesis, valine/L-aspartate => pantothenate (M00119)
  Coenzyme A biosynthesis, pantothenate => CoA (M00120)
